Polyketide sugar unit biosynthesis - Priestia koreensis
KEGG pathway pks00523
Organism: Priestia koreensis (Prokaryotes > Bacteria > Bacilli > Priestia)
Genes are placed on KEGG's reference pathway by orthology. The organism may not use every step.
Class: Metabolism > Metabolism of terpenoids and polyketides

[dTDP-L-Rha biosynthesis, Glc-1P => dTDP-L-Rha (module M00793, complete in this genome)]
(1) D-Glucose 1-phosphate => dTDP-glucose. dTTP + D-Glucose 1-phosphate <=> Diphosphate + dTDP-glucose (R02328, EC 2.7.7.24). Catalysed by glucose-1-phosphate thymidylyltransferase: IE339_04075.
(2) dTDP-glucose => dTDP-4-oxo-6-deoxy-D-glucose. dTDP-glucose <=> dTDP-4-oxo-6-deoxy-D-glucose + H2O (R06513, EC 4.2.1.46). Catalysed by dTDP-glucose 4,6-dehydratase: rfbB (IE339_04080).
(3) dTDP-4-oxo-6-deoxy-D-glucose <=> dTDP-4-dehydro-beta-L-rhamnose (R06514, EC 5.1.3.13). Catalysed by dTDP-4-dehydrorhamnose 3,5-epimerase: IE339_04090.
(4) dTDP-4-dehydro-beta-L-rhamnose => dTDP-L-rhamnose. dTDP-L-rhamnose + NADP+ <=> dTDP-4-dehydro-beta-L-rhamnose + NADPH + H+ (R02777, EC 1.1.1.133). Catalysed by dTDP-4-dehydrorhamnose reductase: rfbD (IE339_04085).

[Modules complete in this genome]
* dTDP-L-Rha biosynthesis, Glc-1P => dTDP-L-Rha (M00793)
